Xanthomonas citri pv. bilvae NCPPB 3213
=======================================

Carbohydrate-active enzymes of this genome, by CAZy family (locus or protein name [GenBank protein]).
Taxonomy ID: 487854
Lineage: cellular organisms; Bacteria; Pseudomonadati; Pseudomonadota; Gammaproteobacteria; Lysobacterales; Lysobacteraceae; Xanthomonas; Xanthomonas citri group; Xanthomonas citri
Glycoside Hydrolases (GH) in 92 proteins; GlycosylTransferases (GT) in 52 proteins; Polysaccharide Lyases (PL) in 3 proteins; Carbohydrate Esterases (CE) in 8 proteins; Carbohydrate-Binding Modules (CBM) in 13 proteins

GH1 (1): ACSAM1_18480 [YAR59815.1]
GH2 (4): ACSAM1_07290 (GalA) [YAR61513.1]; ACSAM1_15395 [YAR59293.1]; ACSAM1_16365 [YAR59452.1]; ACSAM1_20850 (GalB) [YAR60216.1]
GH3 (6): ACSAM1_15400 [YAR59294.1]; ACSAM1_20765 [YAR60201.1]; ACSAM1_07995 [YAR62218.1]; ACSAM1_19055 [YAR59913.1]; ACSAM1_13520 [YAR58965.1]; ACSAM1_07420 (NagZ) [YAR61538.1]
GH4 (1): ACSAM1_15425 [YAR59298.1]
GH5 (4): ACSAM1_00140 [YAR60320.1]; ACSAM1_00155 [YAR60322.1]; ACSAM1_13500 [YAR58962.1]; ACSAM1_00150 [YAR60321.1]
GH8 (1): ACSAM1_17365 (BcsZ) (fragment) [YAR59624.1]
GH9 (1): ACSAM1_10490 [YAR62066.1]
GH10 (3): ACSAM1_20865 [YAR60219.1]; ACSAM1_20845 [YAR60215.1]; ACSAM1_20860 [YAR60218.1]
GH12 (1): ACSAM1_17330 [YAR59618.1]
GH13 (6): ACSAM1_02620 (TreY) [YAR60734.1]; ACSAM1_17245 [YAR59604.1]; ACSAM1_10060 [YAR62245.1]; ACSAM1_04590 [YAR61067.1]; ACSAM1_01340 (TreS) [YAR60525.1]; ACSAM1_01335 [YAR60524.1]
GH15 (2): ACSAM1_19995 [YAR60069.1]; ACSAM1_16070 [YAR59406.1]
GH16 (1): ACSAM1_07150 [YAR61490.1]
GH18 (1): ACSAM1_15385 [YAR59291.1]
GH19 (2): ACSAM1_05970 [YAR61302.1]; ACSAM1_02825 [YAR60771.1]
GH20 (1): ACSAM1_15390 [YAR59292.1]
GH23 (2): ACSAM1_10810 [YAR62125.1]; ACSAM1_17570 [YAR59660.1]
GH23+CBM50 (2): ACSAM1_06105 [YAR61323.1]; ACSAM1_09665 [YAR61929.1]
GH28 (2): ACSAM1_11115 [YAR58573.1]; ACSAM1_03890 [YAR60947.1]
GH29 (1): ACSAM1_15380 [YAR59290.1]
GH30 (2): ACSAM1_05270 [YAR61186.1]; ACSAM1_06555 [YAR62199.1]
GH31 (1): ACSAM1_13625 [YAR58983.1]
GH33 (1): ACSAM1_15460 [YAR59303.1]
GH35 (4): ACSAM1_15410 [YAR59295.1]; ACSAM1_15440 [YAR59300.1]; ACSAM1_10350 [YAR62252.1]; ACSAM1_13630 (GalD) [YAR58984.1]
GH37 (1): ACSAM1_03600 (TreA) [YAR60896.1]
GH39 (1): ACSAM1_19865 [YAR60046.1]
GH43 (2): ACSAM1_10385 [YAR62050.1]; ACSAM1_20885 [YAR60222.1]
GH43+CBM91 (3): ACSAM1_20760 [YAR62393.1]; ACSAM1_20515 [YAR60160.1]; ACSAM1_01390 [YAR60534.1]
GH51 (1): ACSAM1_07160 [YAR61492.1]
GH53 (2): ACSAM1_03405 [YAR60864.1]; ACSAM1_07295 [YAR61514.1]
GH67 (1): ACSAM1_20745 [YAR60198.1]
GH73 (1): ACSAM1_12580 (FlgJ) [YAR58807.1]
GH74 (1): ACSAM1_13640 [YAR58986.1]
GH77 (1): ACSAM1_02615 [YAR60733.1]
GH89 (1): ACSAM1_04125 [YAR60987.1]
GH92 (3): ACSAM1_17140 [YAR59586.1]; ACSAM1_21235 [YAR60279.1]; ACSAM1_06580 [YAR61398.1]
GH94 (1): ACSAM1_20580 [YAR60170.1]
GH95 (1): ACSAM1_13620 [YAR58982.1]
GH97 (2): ACSAM1_10045 [YAR61996.1]; ACSAM1_16370 [YAR59453.1]
GH103 (3): ACSAM1_09125 [YAR61836.1]; ACSAM1_03895 (MltB) [YAR60948.1]; ACSAM1_00590 [YAR60396.1]
GH108 (1): ACSAM1_08730 [YAR61773.1]
GH115 (1): ACSAM1_20575 [YAR60169.1]
GH121 (1): ACSAM1_10380 [YAR62049.1]
GH125 (1): ACSAM1_15430 [YAR59299.1]
GH144 (1): ACSAM1_11425 [YAR58619.1]
GH146 (1): ACSAM1_10400 [YAR62052.1]
GH158 (1): ACSAM1_04565 [YAR61063.1]
GH186 (1): ACSAM1_00650 [YAR60402.1]
GHnc (3): ACSAM1_02560 [YAR60723.1]; ACSAM1_21545 [YAR62454.1]; ACSAM1_17945 [YAR59721.1]
GT1 (2): ACSAM1_19305 [YAR59953.1]; ACSAM1_10210 [YAR62025.1]
GT2 (13): ACSAM1_20025 [YAR60075.1]; ACSAM1_15250 [YAR59268.1]; ACSAM1_17415 [YAR62348.1]; ACSAM1_18330 [YAR59792.1]; ACSAM1_11830 [YAR58683.1]; ACSAM1_03680 (MdoH) [YAR60906.1]; ACSAM1_14025 [YAR59058.1]; ACSAM1_18730 [YAR59853.1]; ACSAM1_13420 (PgaC) [YAR58949.1]; ACSAM1_10200 [YAR62023.1]; ACSAM1_19245 [YAR59944.1]; ACSAM1_17375 (BcsA) [YAR59626.1]; ACSAM1_17405 [YAR59629.1]
GT2+GT2 (2): ACSAM1_12695 [YAR62287.1]; ACSAM1_17765 [YAR59693.1]
GT2+GTnc (1): ACSAM1_15555 [YAR59321.1]
GT4 (10): ACSAM1_05805 [YAR61278.1]; ACSAM1_00245 [YAR60338.1]; ACSAM1_00220 [YAR60333.1]; ACSAM1_13995 [YAR59052.1]; ACSAM1_17130 [YAR59584.1]; ACSAM1_13990 [YAR59051.1]; ACSAM1_10145 (GumH) [YAR62012.1]; ACSAM1_17760 [YAR62355.1]; ACSAM1_18470 [YAR59814.1]; ACSAM1_00215 [YAR60332.1]
GT5 (1): ACSAM1_02600 (GlgA) [YAR60730.1]
GT9 (1): ACSAM1_06145 [YAR61330.1]
GT19 (1): ACSAM1_07800 (LpxB) [YAR61610.1]
GT20 (1): ACSAM1_16075 (OtsA) [YAR59407.1]
GT25 (1): ACSAM1_00820 [YAR60432.1]
GT26 (2): ACSAM1_00240 (fragment) [YAR60337.1]; ACSAM1_10170 [YAR62017.1]
GT28 (1): ACSAM1_04500 (MurG) [YAR61050.1]
GT30 (1): ACSAM1_17115 (WaaA) [YAR59581.1]
GT32 (1): ACSAM1_10515 [YAR62071.1]
GT41 (1): ACSAM1_05315 [YAR61195.1]
GT51 (4): ACSAM1_16720 [YAR59514.1]; ACSAM1_15255 (MtgA) [YAR59269.1]; ACSAM1_15550 (MrcB) [YAR59320.1]; ACSAM1_06410 (PbpC) [YAR61374.1]
GT70 (1): ACSAM1_10160 [YAR62015.1]
GT94 (1): ACSAM1_10150 [YAR62013.1]
GT119 (2): ACSAM1_03885 (RodA) [YAR60946.1]; ACSAM1_04495 (FtsW) [YAR61049.1]
GT121 (2): ACSAM1_18735 [YAR59854.1]; ACSAM1_17125 [YAR59583.1]
GTnc (2): ACSAM1_17440 [YAR59635.1]; ACSAM1_04240 [YAR61004.1]
PL1 (2): ACSAM1_11120 (fragment) [YAR58574.1]; ACSAM1_17575 [YAR59661.1]
PL3 (1): ACSAM1_14575 [YAR59152.1]
CE4 (2): ACSAM1_17290 [YAR59612.1]; ACSAM1_01280 (PuuE) [YAR60513.1]
CE4+GH153 (1): ACSAM1_13415 (PgaB) [YAR58948.1]
CE9 (1): ACSAM1_04155 (NagA) [YAR60991.1]
CE11 (1): ACSAM1_04530 (LpxC) [YAR61056.1]
CE12 (1): ACSAM1_01415 [YAR60539.1]
CE20 (2): ACSAM1_13635 [YAR58985.1]; ACSAM1_20750 [YAR60199.1]
CBM48+GH13 (5): ACSAM1_02630 (GlgX) [YAR60736.1]; ACSAM1_16240 (GlgX) [YAR59433.1]; ACSAM1_01345 (GlgB) [YAR60526.1]; ACSAM1_02610 (TreZ) [YAR60732.1]; ACSAM1_02605 [YAR60731.1]
CBM50 (3): ACSAM1_18935 [YAR59892.1]; ACSAM1_18760 [YAR59859.1]; ACSAM1_13850 [YAR59023.1]